Fructose and mannose metabolism - Aurantimicrobium photophilum
KEGG pathway aum00051
Organism: Aurantimicrobium photophilum (Prokaryotes > Bacteria > Actinomycetota > Aurantimicrobium)
Projected from a reference pathway through KEGG orthologs, so not all of it need apply to this organism.
Class: Metabolism > Carbohydrate metabolism

GDP-Man biosynthesis, Fru-6P => GDP-Man (module M01000, complete in this genome)
(1) D-Fructose 6-phosphate <=> D-Mannose 6-phosphate. D-Mannose 6-phosphate <=> D-Fructose 6-phosphate (R00772, EC 5.3.1.8). Catalysed by mannose-6-phosphate isomerase: AURMO_00377.
(2) D-Mannose 6-phosphate <=> D-Mannose 1-phosphate (R01818, EC 5.4.2.8). Catalysed by phosphomannomutase: AURMO_01528, AURMO_00383.
(3) D-Mannose 1-phosphate => GDP-mannose. GTP + D-Mannose 1-phosphate <=> Diphosphate + GDP-mannose (R00885, EC 2.7.7.13). Catalysed by mannose-1-phosphate guanylyltransferase: AURMO_00358.

Further reactions
- D-Fructose => D-Fructose 6-phosphate. ATP + D-Fructose <=> ADP + D-Fructose 6-phosphate (R00760, EC 2.7.1.4). Catalysed by fructokinase: AURMO_01346.
- D-Fructose 6-phosphate => D-Fructose 1,6-bisphosphate. ATP + D-Fructose 6-phosphate <=> ADP + D-Fructose 1,6-bisphosphate (R00756, EC 2.7.1.11). Catalysed by ATP-dependent phosphofructokinase / diphosphate-dependent phosphofructokinase: AURMO_01293.
- D-Fructose 1,6-bisphosphate => D-Fructose 6-phosphate. D-Fructose 1,6-bisphosphate + H2O <=> D-Fructose 6-phosphate + Orthophosphate (R00762, EC 3.1.3.11). Catalysed by fructose-1,6-bisphosphatase II: AURMO_01248.
- D-Fructose 6-phosphate <=> D-Fructose 1,6-bisphosphate. Diphosphate + D-Fructose 6-phosphate <=> Orthophosphate + D-Fructose 1,6-bisphosphate (R00764, EC 2.7.1.90). Catalysed by ATP-dependent phosphofructokinase / diphosphate-dependent phosphofructokinase: AURMO_01293.
- D-Fructose 1,6-bisphosphate <=> D-Glyceraldehyde 3-phosphate. D-Fructose 1,6-bisphosphate <=> Glycerone phosphate + D-Glyceraldehyde 3-phosphate (R01068, EC 4.1.2.13). Catalysed by fructose-bisphosphate aldolase, class II: AURMO_01249.
- D-Glyceraldehyde 3-phosphate <=> Glycerone phosphate (R01015, EC 5.3.1.1). Catalysed by triosephosphate isomerase (TIM): AURMO_00665.
- D-Fructose 1-phosphate <=> Glycerone phosphate + D-Glyceraldehyde (R02568, EC 4.1.2.13). Catalysed by fructose-bisphosphate aldolase, class II: AURMO_01249.
- D-Fructose 1-phosphate => D-Fructose 1,6-bisphosphate. ATP + D-Fructose 1-phosphate <=> ADP + D-Fructose 1,6-bisphosphate (R13203, EC 2.7.1.56). Catalysed by 1-phosphofructokinase: AURMO_01550, AURMO_00350.
- D-Fructose => D-Fructose 1-phosphate. Protein N(pi)-phospho-L-histidine + D-Fructose <=> Protein histidine + D-Fructose 1-phosphate (R03232, EC 2.7.1.202). Catalysed by fructose PTS system EIIA component: AURMO_00349; fructose PTS system EIIB component: AURMO_00348; fructose PTS system EIIBC or EIIC component: AURMO_00347.
- D-Sorbitol <=> D-Fructose. D-Sorbitol + NAD+ <=> D-Fructose + NADH + H+ (R00875, EC 1.1.1.14). Catalysed by L-iditol 2-dehydrogenase: AURMO_01251, AURMO_01287.
- alpha-D-Glucose <=> D-Fructose (R00878, EC 5.3.1.5). Catalysed by xylose isomerase: AURMO_01540.
- D-Allose 6-phosphate <=> D-Allulose 6-phosphate (R09030, EC 5.3.1.6). Catalysed by ribose 5-phosphate isomerase B: AURMO_00050, AURMO_00921, AURMO_01057.
- Mannitol <=> D-Fructose. Mannitol + NAD+ <=> D-Fructose + NADH + H+ (R00868, EC 1.1.1.67). Catalysed by mannitol 2-dehydrogenase: AURMO_01252.
- D-Mannitol 1-phosphate <=> Mannitol. D-Mannitol 1-phosphate + H2O <=> Mannitol + Orthophosphate (R02167, EC 3.1.3.22). Catalysed by mannitol-1-/sugar-/sorbitol-6-phosphatase: AURMO_00668.

Modules complete in this genome
- GDP-Man biosynthesis, Fru-6P => GDP-Man (M01000)
